1-deoxy-D-xylulose 5-phosphate biosynthesis in Komagataeibacter swingsii

Class: Metabolic intermediate biosynthesis. Proteins placed by automatic annotation (unreviewed entries).

Other members. Genes: dxs (CFR76_17275, A0A2V4QU90)
